Organism: Enteroscipio rubneri. Proteins placed by automatic annotation (unreviewed entries).

Sub-pathway: menaquinol from 1,4-dihydroxy-2-naphthoate
Step 2 of 2: demethylmenaquinone methyltransferase (EC 2.1.1.163). Genes: menG (C2L71_00225, A0A2K2UDP5)
  a 2-demethylmenaquinol + S-adenosyl-L-methionine = a menaquinol + S-adenosyl-L-homocysteine + H(+) [RHEA:42640]

Not placed at a step:
Member: 2-succinyl-5-enolpyruvyl-6-hydroxy-3-cyclohexene-1-carboxylic-acid synthase (EC 2.2.1.9). Genes: menD (C2L71_07570, A0A2K2UB04)
  isochorismate + 2-oxoglutarate + H(+) = 5-enolpyruvoyl-6-hydroxy-2-succinyl-cyclohex-3-ene-1-carboxylate + CO2 [RHEA:25593]
Member: 1,4-dihydroxy-2-naphthoyl-CoA synthase (EC 4.1.3.36). Genes: menB (C2L71_07560, A0A2K2UAV6)
  2-succinylbenzoyl-CoA + H(+) = 1,4-dihydroxy-2-naphthoyl-CoA + H2O [RHEA:26562]
Other members. Genes: C2L71_07555 (A0A2K2UAW4), C2L71_03850 (A0A2K2UDU3)

Pathway: menaquinone biosynthesis (quinol/quinone metabolism) in Enteroscipio rubneri.
